Sphingolipid metabolism in Certhia familiaris

Class: Lipid metabolism. Proteins placed by automatic annotation (unreviewed entries).

Member: sphingomyelin phosphodiesterase (EC 3.1.4.12). Genes: Smpd3 (CERFAM_R04272, A0A851S062)
  a sphingomyelin + H2O = phosphocholine + an N-acylsphing-4-enine + H(+) [RHEA:19253]
  an N-(acyl)-sphingosylphosphocholine + H2O = an N-acyl-sphingoid base + phosphocholine + H(+) [RHEA:45300]
  1-hexadecanoyl-sn-glycero-3-phosphocholine + H2O = 1-hexadecanoyl-sn-glycerol + phosphocholine + H(+) [RHEA:41119]
  1-O-octadecyl-sn-glycero-3-phosphocholine + H2O = 1-O-octadecyl-sn-glycerol + phosphocholine + H(+) [RHEA:39923]
  a sphingosylphosphocholine + H2O = a sphingoid base + phosphocholine + H(+) [RHEA:45296]
  N-(hexadecanoyl)-sphing-4-enine-1-phosphocholine + H2O = N-hexadecanoylsphing-4-enine + phosphocholine + H(+) [RHEA:45644]
  N-(15Z-tetracosenoyl)sphing-4-enine-1-phosphocholine + H2O = N-(15Z-tetracosenoyl)-sphing-4-enine + phosphocholine + H(+) [RHEA:45320]
  N-(tetracosanoyl)-sphing-4-enine-1-phosphocholine + H2O = N-tetracosanoyl-sphing-4-enine + phosphocholine + H(+) [RHEA:45324]
Member: ceramidase (EC 3.5.1.23). Genes: Acer3 (CERFAM_R05763, A0A851S539), Acer1 (CERFAM_R02425, A0A851SDA8), Acer2 (CERFAM_R02262, A0A851SM07)
  an N-acylsphing-4-enine + H2O = sphing-4-enine + a fatty acid [RHEA:20856]
  N-(9Z-octadecenoyl)-sphing-4-enine + H2O = sphing-4-enine + (9Z)-octadecenoate [RHEA:41299]
  an N-acylsphinganine + H2O = sphinganine + a fatty acid [RHEA:33551]
Member. Genes: Cers6 (CERFAM_R06830, A0A851RUP7), Cers3 (CERFAM_R02186, A0A851RXV1), Cers4 (CERFAM_R06919, A0A851S497), Cers5 (CERFAM_R06048, A0A851SBB5), Cers2 (CERFAM_R11867, A0A851SII1)
  sphinganine + octadecanoyl-CoA = N-(octadecanoyl)-sphinganine + CoA + H(+) [RHEA:36547]
Member. Genes: Ugcg (CERFAM_R01328, A0A851SNS7)
  N-(9Z-octadecenoyl)-sphing-4-enine + UDP-alpha-D-xylose = beta-D-xylosyl-(1<->1')-N-(9Z-octadecenoyl)-sphing-4-enine + UDP + H(+) [RHEA:70247]
  UDP-alpha-D-xylose + an N-acylsphing-4-enine = a beta-D-xylosyl-(1<->1')-N-acylsphing-4-enine + UDP + H(+) [RHEA:70243]
Other members. Genes: Sptssb_0 (CERFAM_R06513, A0A851SBA9), Sptssb_1 (CERFAM_R09250, A0A851SDN1)
